Pathway: Phenylalanine metabolism - Lacticaseibacillus rhamnosus GG
KEGG pathway lrh00360
Organism: Lacticaseibacillus rhamnosus GG (Prokaryotes > Bacteria > Bacilli > Lacticaseibacillus)
Projected from a reference pathway through KEGG orthologs, so not all of it need apply to this organism.
Class: Metabolism > Amino acid metabolism

Reactions:
  Phenylpyruvate <=> L-Phenylalanine. L-Phenylalanine + 2-Oxoglutarate <=> Phenylpyruvate + L-Glutamate (R00694, EC 2.6.1.9). Catalysed by histidinol-phosphate aminotransferase: hisC (LGG_01435), hisC (LGG_01446).
  2-Phenylacetamide => Phenylacetic acid. 2-Phenylacetamide + H2O <=> Phenylacetic acid + Ammonia (R02540, EC 3.5.1.4). Catalysed by amidase: amiC (LGG_02292).
  Phenylethyl alcohol <=> Phenylacetaldehyde. Phenylethyl alcohol + NAD+ <=> Phenylacetaldehyde + NADH + H+ (R02611, EC 1.1.1.90). Catalysed by aryl-alcohol dehydrogenase: xylB (LGG_02693).
